L-threonine biosynthesis in Methylobacter tundripaludum

Class: Amino-acid biosynthesis. Proteins placed by automatic annotation (unreviewed entries).

Sub-pathway: L-threonine from L-aspartate
Step 1 of 5: aspartate kinase (EC 2.7.2.4). Genes: B0F88_12717 (A0A2S6GGF2)
  L-aspartate + ATP = 4-phospho-L-aspartate + ADP [RHEA:23776]
Step 2 of 5: aspartate-semialdehyde dehydrogenase (EC 1.2.1.11). Genes: asd (B0F88_11347, A0A2S6GR31)
  L-aspartate 4-semialdehyde + phosphate + NADP(+) = 4-phospho-L-aspartate + NADPH + H(+) [RHEA:24284]
Step 3 of 5: homoserine dehydrogenase (EC 1.1.1.3). Genes: B0F88_11616 (A0A2S6GMV9)
  L-homoserine + NAD(+) = L-aspartate 4-semialdehyde + NADH + H(+) [RHEA:15757]
Step 4 of 5: homoserine kinase (EC 2.7.1.39). Genes: thrB (B0F88_101378, A0A2S6H8V7)
  L-homoserine + ATP = O-phospho-L-homoserine + ADP + H(+) [RHEA:13985]
Step 5 of 5: threonine synthase (EC 4.2.3.1). Genes: B0F88_11617 (A0A2S6GMV2)
  O-phospho-L-homoserine + H2O = L-threonine + phosphate [RHEA:10840]
